# Vesicle trafficking > endocytic trafficking > ESCRT-mediated sorting > ESCRT-III complex > component VPS24

Organism: Lupinus albus
Source: MapMan bin assignment (PLAZA 5.0)

Genes assigned to this bin (2):
- Lalb_Chr01g0004551
- Lalb_Chr03g0027661

Identifier: 22.4.1.3.4
Parent bin: Vesicle trafficking > endocytic trafficking > ESCRT-mediated sorting > ESCRT-III complex
